L-serine biosynthesis in Pandoraea eparura

Class: Amino-acid biosynthesis. Proteins placed by automatic annotation (unreviewed entries).

Sub-pathway: L-serine from 3-phospho-D-glycerate
Step 2 of 3: phosphoserine transaminase (EC 2.6.1.52). Genes: serC (PEP31012_02742, A0A5E4VL61)
  O-phospho-L-serine + 2-oxoglutarate = 3-phosphooxypyruvate + L-glutamate [RHEA:14329]
  4-(phosphooxy)-L-threonine + 2-oxoglutarate = (R)-3-hydroxy-2-oxo-4-phosphooxybutanoate + L-glutamate [RHEA:16573]
Step 3 of 3: phosphoserine phosphatase (EC 3.1.3.3). Genes: serB (PEP31012_01861, A0A5E4U7L0)
  O-phospho-D-serine + H2O = D-serine + phosphate [RHEA:24873]
  O-phospho-L-serine + H2O = L-serine + phosphate [RHEA:21208]
